Organism: Paraburkholderia antibiotica. Proteins placed by automatic annotation (unreviewed entries).

Sub-pathway: 3-deoxy-D-manno-octulosonate from D-ribulose 5-phosphate
Step 2 of 3: 3-deoxy-8-phosphooctulonate synthase (EC 2.5.1.55). Genes: kdsA (HHL14_03240, A0A7X9X1S6)
  D-arabinose 5-phosphate + phosphoenolpyruvate + H2O = 3-deoxy-alpha-D-manno-2-octulosonate-8-phosphate + phosphate [RHEA:14053]

Pathway: 3-deoxy-D-manno-octulosonate biosynthesis (carbohydrate biosynthesis) in Paraburkholderia antibiotica.
